Organism: Streptomyces formicae. Proteins placed by automatic annotation (unreviewed entries).

Member: purine-nucleoside phosphorylase (EC 2.4.2.1). Genes: KY5_3389 (A0A291QA84)
  a purine D-ribonucleoside + phosphate = a purine nucleobase + alpha-D-ribose 1-phosphate [RHEA:19805]
Member: purine-nucleoside phosphorylase (EC 2.4.2.1). Genes: KY5_5050c (A0A291QES9)
  a purine 2'-deoxy-D-ribonucleoside + phosphate = a purine nucleobase + 2-deoxy-alpha-D-ribose 1-phosphate [RHEA:36431]

Pathway: purine nucleoside salvage (purine metabolism) in Streptomyces formicae.
